Lipoprotein biosynthesis (N-acyl transfer) in Comamonas aquatica DA1877

Class: Protein modification. Proteins placed by automatic annotation (unreviewed entries).

Member: apolipoprotein N-acyltransferase (EC 2.3.1.269). Genes: lnt (AX13_18025, A0A014NL67)
  N-terminal S-1,2-diacyl-sn-glyceryl-L-cysteinyl-[lipoprotein] + a glycerophospholipid = N-acyl-S-1,2-diacyl-sn-glyceryl-L-cysteinyl-[lipoprotein] + a 2-acyl-sn-glycero-3-phospholipid + H(+) [RHEA:48228]
